A KEGG organism pathway
Organism: Caproicibacter fermentans (Prokaryotes > Bacteria > Clostridia > Caproicibacter)
Projected from a reference pathway through KEGG orthologs, so not all of it need apply to this organism.

## Reaction sequence 1
(1) L-Serine => O-Acetyl-L-serine. L-Serine + Acetyl-CoA <=> O-Acetyl-L-serine + CoA (R00586, EC 2.3.1.30). Catalysed by serine O-acetyltransferase: cysE (HCR03_10595).
(2) O-Acetyl-L-serine + Hydrogen sulfide => L-Cysteine. O-Acetyl-L-serine + Hydrogen sulfide <=> L-Cysteine + Acetate (R00897, EC 2.5.1.47). Catalysed by cysteine synthase: cysK (HCR03_05180), cysK (HCR03_09080).

## Further reactions
3'-Phosphoadenylyl sulfate => Adenylyl sulfate. 3'-Phosphoadenylyl sulfate + H2O <=> Adenylyl sulfate + Orthophosphate (R00508, EC 3.1.3.7). Catalysed by bifunctional oligoribonuclease and PAP phosphatase NrnA: HCR03_12510.
L-Homoserine => O-Succinyl-L-homoserine. Succinyl-CoA + L-Homoserine <=> CoA + O-Succinyl-L-homoserine (R01777, EC 2.3.1.46). Catalysed by homoserine O-succinyltransferase/O-acetyltransferase: metA (HCR03_04850).

## Other genes on the map
HCR03_08260: ATP-binding cassette domain-containing protein [K10831; EC 7.6.2.7]
HCR03_17040: ABC transporter substrate-binding protein [K15553]

## Compounds on the reference map, across all species
Acetate; Succinate; 3'-Phosphoadenylyl sulfate; Adenosine 3',5'-bisphosphate; Sulfate; L-Serine; L-Methionine; Acetaldehyde; Sulfur; Sulfite; L-Cysteine; L-Homocysteine; Adenylyl sulfate; Taurine; L-Homoserine; Hydrogen sulfide; Thiosulfate; Methanethiol; Acrylic acid; Dimethyl sulfide; Propenoyl-CoA; O-Acetyl-L-serine; 3-Hydroxypropanoate; O-Succinyl-L-homoserine; 4-Methylthio-2-oxobutanoic acid; Trithionate; Tetrathionate; S-Methyl-L-methionine; 2-(Methylthio)ethanesulfonate; S,S-Dimethyl-beta-propiothetin; 3-(Methylthio)propanoate; Dimethyl sulfone; Dimethyl sulfoxide; Methanesulfonic acid; Alkanesulfonate; S-Sulfanylglutathione; Polysulfide; 3-(Methylthio)propanoyl-CoA; 3-(Methylthio)acryloyl-CoA; (2R)-2-Hydroxy-4-(methylsulfanyl)butanoate; (2R)-4-(Dimethylsulfaniumyl)-2-hydroxybutanoate; Protein-trisulfide; 3-Aminopropyl(dimethyl)sulfanium; 3-Dimethylsulfoniopropionaldehyde

The pathway described above: Sulfur metabolism - Caproicibacter fermentans
KEGG pathway cfem00920
Class: Metabolism > Energy metabolism

Sulfur is an essential element for life and the metabolism of organic sulfur compounds plays an important role in the global sulfur cycle. Sulfur occurs in various oxidation states ranging from +6 in sulfate to -2 in sulfide (H2S). Sulfate reduction can occur in both an energy consuming assimilatory pathway and an energy producing dissimilatory pathway. The assimilatory pathway, which is found in a wide range of organisms, produces reduced sulfur compounds for the biosynthesis of S-containing amino acids and does not lead to direct excretion of sulfide. In the dissimilatory pathway, which is restricted to obligatory anaerobic bacterial and archaeal lineages, sulfate (or sulfur) is the terminal electron acceptor of the respiratory chain producing large quantities of inorganic sulfide. Both pathways start from the activation of sulfate by reaction with ATP to form adenylyl sulfate (APS). In the assimilatory pathway APS is converted to 3'-phosphoadenylyl sulfate (PAPS) and then reduced to sulfite, and sulfite is further reduced to sulfide by the assimilatory sulfite reductase. In the dissimilatory pathway APS is directly reduced to sulfite, and sulfite is further reduced to sulfide by the dissimilatory sulfite reductase. The capacity for oxidation of sulfur is quite widespread among bacteria and archaea, comprising phototrophs and chemolithoautotrophs. The SOX (sulfur-oxidation) system is a well-known sulfur oxidation pathway and is found in both photosynthetic and non-photosynthetic sulfur-oxidizing bacteria. Green sulfur bacteria and purple sulfur bacteria carry out anoxygenic photosynthesis with reduced sulfur compounds such as sulfide and elemental sulfur, as well as thiosulfate (in some species with the SOX system), as the electron donor for photoautotrophic growth. In some chemolithoautotrophic sulfur oxidizers (such as Thiobacillus denitrificans), it has been suggested that dissimilatory sulfur reduction enzymes operate in the reverse direction, forming a sulfur oxidation pathway from sulfite to APS and then to sulfate.

## Modules complete in this genome
Cysteine biosynthesis, serine => cysteine (M00021)

## Related pathways
Glycine, serine and threonine metabolism; Cysteine and methionine metabolism; Propanoate metabolism; Methane metabolism; Other carbon fixation pathways
